EMBL GEMs Halotalea alkalilenta IHB B 13600: Sterol Biosynthesis
Organism: Halotalea alkalilenta IHB B 13600
6 reactions and 3 genes.
The model file names no subsystems; reactions are grouped by the subsystem or pathway that their identifiers have in BiGG, VMH, KEGG or MetaCyc, so a group may be only a fragment of its pathway.

1. Mevalonate kinase  atp, EC 2.7.1.36
   ATP + R Mevalonate -> ADP + H+ + R 5 Phosphomevalonate  (cytosol)
   Genes: WP_064123694.1

2. Phosphomevalonate kinase, EC 2.7.4.2
   ATP + R 5 Phosphomevalonate -> ADP + R 5 Diphosphomevalonate  (cytosol)
   Genes: WP_064123696.1

3. Diphosphomevalonate decarboxylase, EC 4.1.1.33
   ATP + R 5 Diphosphomevalonate -> ADP + CO2 + Isopentenyl diphosphate + Phosphate  (cytosol)
   Genes: WP_064123695.1

4. Mevalonate kinase  ctp, EC 2.7.1.36
   CTP + R Mevalonate -> CDP + H+ + R 5 Phosphomevalonate  (cytosol)
   Genes: WP_064123694.1

5. Mevalonate kinase  gtp, EC 2.7.1.36
   GTP + R Mevalonate -> GDP + H+ + R 5 Phosphomevalonate  (cytosol)
   Genes: WP_064123694.1

6. Mevalonate kinase  utp, EC 2.7.1.36
   UTP + R Mevalonate -> H+ + UDP + R 5 Phosphomevalonate  (cytosol)
   Genes: WP_064123694.1